A KEGG organism pathway
Organism: Acinetobacter tibetensis (Prokaryotes > Bacteria > other Gammaproteobacteria > Acinetobacter)
Genes are placed on KEGG's reference pathway by orthology. The organism may not use every step.

Genes:
  M5E07_11290: TolC family protein [K12340]
  M5E07_14990: TolC family outer membrane protein [K12340]
  gspD (M5E07_14920): type II secretion system secretin GspD [K02453]
  M5E07_14925: PDZ domain-containing protein [K02452]
  gspF (M5E07_14415): type II secretion system inner membrane protein GspF [K02455]
  M5E07_09665: prepilin-type N-terminal cleavage/methylation domain-containing protein [K02456]
  gspG (M5E07_14410): type II secretion system major pseudopilin GspG [K02456]
  gspI (M5E07_09660): type II secretion system minor pseudopilin GspI [K02458]
  gspJ (M5E07_09655): type II secretion system minor pseudopilin GspJ [K02459]
  gspK (M5E07_09650): type II secretion system minor pseudopilin GspK [K02460]
  gspL (M5E07_09980): type II secretion system protein GspL [K02461]
  gspE (M5E07_02960): type II secretion system ATPase GspE [K02454; EC 7.4.2.8]
  M5E07_10720: GspE/PulE family protein [K02454; EC 7.4.2.8]
  secD (M5E07_02425): protein translocase subunit SecD [K03072]
  secF (M5E07_02420): protein translocase subunit SecF [K03074]
  secE (M5E07_14870): preprotein translocase subunit SecE [K03073]
  secG (M5E07_14605): preprotein translocase subunit SecG [K03075]
  secY (M5E07_01840): preprotein translocase subunit SecY [K03076]
  yajC (M5E07_02430): preprotein translocase subunit YajC [K03210]
  yidC (M5E07_16255): membrane protein insertase YidC [K03217]
  secA (M5E07_13400): preprotein translocase subunit SecA [K03070; EC 7.4.2.8]
  ftsY (M5E07_07665): signal recognition particle-docking protein FtsY [K03110]
  secB (M5E07_02250): protein-export chaperone SecB [K03071]
  ffh (M5E07_12810): signal recognition particle protein [K03106; EC 3.6.5.4]
  tatA (M5E07_13775): Sec-independent protein translocase subunit TatA [K03116]
  tatB (M5E07_13780): Sec-independent protein translocase protein TatB [K03117]
  tatC (M5E07_13785): twin-arginine translocase subunit TatC [K03118]
  M5E07_03535: type VI secretion system tip protein VgrG [K11904]
  M5E07_03705: type VI secretion system tip protein VgrG [K11904]
  M5E07_11495: type VI secretion system tube protein Hcp [K11903]
  tssM (M5E07_11470): type VI secretion system membrane subunit TssM [K11891]
  icmH (M5E07_11530): type IVB secretion system protein IcmH/DotU [K11892]
  tssH (M5E07_11515): type VI secretion system ATPase TssH [K11907]

The pathway described above: Bacterial secretion system - Acinetobacter tibetensis
KEGG pathway atz03070
Class: Environmental Information Processing > Membrane transport

Gram-negative bacteria secrete a wide range of proteins whose functions include biogenesis of organelles, such as pilli and flagella, nutrient acquisition, virulence, and efflux of drugs and other toxins. Six distinct secretion systems have been shown to mediate protein export through the inner and outer membranes of Gram-negative bacteria. These pathways are highly conserved throughout the Gram-negative bacterial species. In Gram-positive bacteria, secreted proteins are commonly translocated across the single membrane by the Sec pathway or the two-arginine (Tat) pathway.
